# Folate transport and metabolism - Misgurnus anguillicaudatus (oriental weatherfish)
KEGG pathway manu04981
Organism: Misgurnus anguillicaudatus (oriental weatherfish) (Eukaryotes > Animals > Fishes > Cypriniformes)
Projected from a reference pathway through KEGG orthologs, so not all of it need apply to this organism.
Class: Organismal Systems > Digestive system

Genes:
* 129419706: dihydrofolate reductase [K00287; EC 1.5.1.3]
* dhfr (129440067): dihydrofolate reductase [K00287; EC 1.5.1.3]
* mthfd1b (129426621): methylenetetrahydrofolate dehydrogenase (NADP+) / methenyltetrahydrofolate cyclohydrolase / formyltetrahydrofolate synthetase [K00288; EC 1.5.1.5, 3.5.4.9, 6.3.4.3]
* bhmt (129423064): betaine-homocysteine S-methyltransferase [K00544; EC 2.1.1.5]
* 129450620: homocysteine S-methyltransferase [K00547; EC 2.1.1.10]
* mtr (129420711): methionine synthase [K00548; EC 2.1.1.13]
* tyms (129453188): thymidylate synthase [K00560; EC 2.1.1.45]
* shmt1 (129432747): glycine hydroxymethyltransferase [K00600; EC 2.1.2.1]
* shmt2 (141365762): glycine hydroxymethyltransferase [K00600; EC 2.1.2.1]
* fpgs (129423125): folylpolyglutamate synthase [K01930; EC 6.3.2.17]
* mthfs (129422250): 5-formyltetrahydrofolate cyclo-ligase [K01934; EC 6.3.3.2]
* 129433518: multidrug resistance-associated protein 1-like isoform X1 [K05665; EC 7.6.2.3]
* abcc1 (129433811): ATP-binding cassette, subfamily C (CFTR/MRP), member 1 [K05665; EC 7.6.2.3]
* 129433819: ATP-binding cassette, subfamily C (CFTR/MRP), member 1 [K05665; EC 7.6.2.3]
* abcc6a (129450577): ATP-binding cassette, subfamily C (CFTR/MRP), member 1 [K05665; EC 7.6.2.3]
* abcc2 (129416450): ATP-binding cassette, subfamily C (CFTR/MRP), member 2 [K05666]
* abcc3 (129420798): ATP-binding cassette, subfamily C (CFTR/MRP), member 3 [K05667]
* abcc5 (129418666): ATP-binding cassette, subfamily C (CFTR/MRP), member 5 [K05668]
* 129421961: ATP-binding cassette, subfamily C (CFTR/MRP), member 5 [K05668]
* abcc4 (129450432): ATP-binding cassette, subfamily C (CFTR/MRP), member 4 [K05673]
* abcg2c (129416726): broad substrate specificity ATP-binding cassette transporter ABCG2c isoform X1 [K05681]
* abcg2a (129431013): broad substrate specificity ATP-binding cassette transporter ABCG2 isoform X1 [K05681]
* abcg2d (129444117): broad substrate specificity ATP-binding cassette transporter ABCG2d [K05681]
* abcg2b (129444964): broad substrate specificity ATP-binding cassette transporter ABCG2b isoform X1 [K05681]
* slc22a6l (129424289): MFS transporter, OCT family, solute carrier family 22 (organic anion transporter), member 6 [K08203]
* rtbdn (129436800): retbindin [K13649]
* folr (129438759): folate receptor [K13649]
* slco2b1 (129423763): solute carrier organic anion transporter family, member 2B [K14352]
* slc19a1 (129440063): solute carrier family 19 (folate transporter), member 1 [K14609]
* 129417857: MFS transporter, PCFT/HCP family, solute carrier family 46 (folate transporter), member 1 [K14613]
* slc46a1 (129438116): MFS transporter, PCFT/HCP family, solute carrier family 46 (folate transporter), member 1 [K14613]
* 141362585: MFS transporter, PCFT/HCP family, solute carrier family 46 (folate transporter), member 1 [K14613]
* mthfr (129414952): methylenetetrahydrofolate reductase (NADPH) [K25004; EC 1.5.1.53]
